UMP biosynthesis via de novo pathway in Capsella rubella

Class: Pyrimidine metabolism. Proteins placed by automatic annotation (unreviewed entries).

Sub-pathway: (S)-dihydroorotate from bicarbonate
Step 1 of 3: carbamoyl-phosphate synthase (ammonia) (EC 6.3.4.16). Genes: CARUB_v10008125mg (R0IAT9)
  hydrogencarbonate + NH4(+) + 2 ATP = carbamoyl phosphate + 2 ADP + phosphate + 2 H(+) [RHEA:18029]
Step 2 of 3: aspartate carbamoyltransferase (EC 2.1.3.2). Genes: CARUB_v10013880mg (R0G5R4)
  carbamoyl phosphate + L-aspartate = N-carbamoyl-L-aspartate + phosphate + H(+) [RHEA:20013]
Step 3 of 3: dihydroorotase (EC 3.5.2.3). Genes: CARUB_v10004941mg (R0GIR1), CARUB_v10009450mg (R0GQD6)
  (S)-dihydroorotate + H2O = N-carbamoyl-L-aspartate + H(+) [RHEA:24296]

Sub-pathway: orotate from (S)-dihydroorotate (quinone route)
Step 1 of 1: dihydroorotate dehydrogenase (quinone) (EC 1.3.5.2). Genes: CARUB_v10000920mg (R0GUN3)
  (S)-dihydroorotate + a quinone = orotate + a quinol [RHEA:30187]

Sub-pathway: UMP from orotate
Step 2 of 2: orotidine-5'-phosphate decarboxylase (EC 4.1.1.23); orotate phosphoribosyltransferase (EC 2.4.2.10). Genes: CARUB_v10017157mg (R0FPD5)
  orotidine 5'-phosphate + H(+) = UMP + CO2 [RHEA:11596]
  orotidine 5'-phosphate + diphosphate = orotate + 5-phospho-alpha-D-ribose 1-diphosphate [RHEA:10380]
